Organism: Glycine max
Source: MapMan bin assignment (MapMan store resource 533)

Genes assigned to this bin (1):
- LOC100781573 (uncharacterized exonuclease domain-containing protein At3g15140)

MapMan bin: Protein biosynthesis > organelle machinery > plastidial ribosome biogenesis > rRNA maturation > exoribonuclease (ERIL)
Identifier: 17.6.2.1.2
Parent bin: Protein biosynthesis > organelle machinery > plastidial ribosome biogenesis > rRNA maturation
